Organism: Geosporobacter ferrireducens IRF9, genome GCF_001750685.1 (Clostridia); 10 of 18 orthologous groups of one pathway present.

- GpsA, Glycerol-3-phosphate dehydrogenase (COG0240; EC 1.1.1.94): Gferi_RS01840 (WP_069973994.1, 342 aa), Gferi_RS04555 (WP_069974456.1, 405 aa), Gferi_RS15460 (WP_069978018.1, 406 aa), Gferi_RS25600 (WP_069980939.1, 353 aa)
  (1) sn-glycerol 3-phosphate + NAD(+) = dihydroxyacetone phosphate + NADH + H(+). (2) sn-glycerol 3-phosphate + NADP(+) = dihydroxyacetone phosphate + NADPH + H(+)
- DAK1, Dihydroxyacetone kinase (COG2376; EC 2.7.1.29;EC 2.7.1.121): Gferi_RS13090 (WP_069977164.1, 211 aa), Gferi_RS13095 (WP_069977165.1, 331 aa), Gferi_RS18055 (WP_069978963.1, 331 aa), Gferi_RS18060 (WP_069978965.1, 214 aa)
  dihydroxyacetone + ATP = dihydroxyacetone phosphate + ADP + H(+); dihydroxyacetone + phosphoenolpyruvate = dihydroxyacetone phosphate + pyruvate
- LldD, Isopentenyl-diphosphate delta-isomerase (COG1304; EC 5.3.3.2): Gferi_RS07105 (WP_069974945.1, 340 aa)
  isopentenyl diphosphate = dimethylallyl diphosphate
- Dxr, 1-deoxy-D-xylulose 5-phosphate reductoisomerase (COG0743; EC 1.1.1.267): Gferi_RS00765 (WP_069973796.1, 384 aa)
  2-C-methyl-D-erythritol 4-phosphate + NADP(+) = 1-deoxy-D-xylulose 5-phosphate + NADPH + H(+)
- IspA, Geranylgeranyl pyrophosphate synthase (COG0142; EC 2.5.1.10): Gferi_RS00265 (WP_069973703.1, 296 aa), Gferi_RS13165 (WP_083273543.1, 333 aa), Gferi_RS26325 (WP_069981070.1, 322 aa)
  isopentenyl diphosphate + (2E)-geranyl diphosphate = (2E,6E)-farnesyl diphosphate + diphosphate
- IspD, 2-C-methyl-D-erythritol 4-phosphate cytidylyltransferase (COG1211; EC 2.7.7.60): Gferi_RS17170 (WP_069978628.1, 230 aa)
  2-C-methyl-D-erythritol 4-phosphate + CTP + H(+) = 4-CDP-2-C-methyl-D-erythritol + diphosphate
- IspE, 4-diphosphocytidyl-2-C-methyl-D-erythritol 2-phosphate synthase (COG1947; EC 2.7.1.148): Gferi_RS11600 (WP_069976639.1, 288 aa)
  4-CDP-2-C-methyl-D-erythritol + ATP = 4-CDP-2-C-methyl-D-erythritol 2-phosphate + ADP + H(+)
- IspF, 2-C-methyl-D-erythritol 2,4-cyclodiphosphate synthase (COG0245; EC 4.6.1.12): Gferi_RS17245 (WP_069981491.1, 165 aa)
  4-CDP-2-C-methyl-D-erythritol 2-phosphate = 2-C-methyl-D-erythritol 2,4-cyclic diphosphate + CMP
- IspG, 4-hydroxy-3-methylbut-2-enyl diphosphate synthase IspG/GcpE (COG0821; EC 1.17.7.1;EC 1.17.7.3): Gferi_RS00755 (WP_069973794.1, 352 aa)
  (2E)-4-hydroxy-3-methylbut-2-enyl diphosphate + 2 oxidized [2Fe-2S]-[ferredoxin] + H2O = 2-C-methyl-D-erythritol 2,4-cyclic diphosphate + 2 reduced [2Fe-2S]-[ferredoxin] + H(+); (2E)-4-hydroxy-3-methylbut-2-enyl diphosphate + oxidized [flavodoxin] + H2O + 2 H(+) = 2-C-methyl-D-erythritol 2,4-cyclic diphosphate + reduced [flavodoxin]
- IspH, 4-Hydroxy-3-methylbut-2-enyl diphosphate reductase IspH (COG0761; EC 1.17.7.4): Gferi_RS00020 (WP_069973657.1, 658 aa), Gferi_RS27305 (WP_069981639.1, 286 aa)
  (1) isopentenyl diphosphate + 2 oxidized [2Fe-2S]-[ferredoxin] + H2O = (2E)-4-hydroxy-3-methylbut-2-enyl diphosphate + 2 reduced [2Fe-2S]-[ferredoxin] + 2 H(+). (2) dimethylallyl diphosphate + 2 oxidized [2Fe-2S]-[ferredoxin] + H2O = (2E)-4-hydroxy-3-methylbut-2-enyl diphosphate + 2 reduced [2Fe-2S]-[ferredoxin] + 2 H(+)
Not found in this genome: GlpA (COG0578), GldA (COG0371), PksG (COG3425), HMG1 (COG1257), ERG12 (COG1577), ERG8 (COG3890), MVD1 (COG3407), Idi (COG1443)

Pathway or system: Isoprenoid biosynthesis.
